Complex: Predicted complex ASPM-EID1
Organism: Homo sapiens
Complex Portal accession: CPX-15411

Components:
1. ASPM (Abnormal spindle-like microcephaly-associated protein, UniProt Q8IZT6)
2. EID1 (EP300-interacting inhibitor of differentiation 1, UniProt Q9Y6B2)

hu.MAP: huMAP3_05821.1
Evidence: machine learning method evidence used in automatic assertion (ECO:0008004)